# Phenylalanine, tyrosine and tryptophan biosynthesis - Ralstonia nicotianae
KEGG pathway rnc00400
Organism: Ralstonia nicotianae (Prokaryotes > Bacteria > Betaproteobacteria > Ralstonia)
The steps and any description are KEGG's general ones. This genome's genes are matched to them by orthology.
Class: Metabolism > Amino acid metabolism

[Shikimate pathway, phosphoenolpyruvate + erythrose-4P => chorismate (module M00022, complete in this genome)]
Step 1: Phosphoenolpyruvate + D-Erythrose 4-phosphate => 2-Dehydro-3-deoxy-D-arabino-heptonate 7-phosphate. Phosphoenolpyruvate + D-Erythrose 4-phosphate + H2O <=> 2-Dehydro-3-deoxy-D-arabino-heptonate 7-phosphate + Orthophosphate (R01826, EC 2.5.1.54). Catalysed by 3-deoxy-7-phosphoheptulonate synthase: aroG (GO999_03670), GO999_12850.
Step 2: 2-Dehydro-3-deoxy-D-arabino-heptonate 7-phosphate => 3-Dehydroquinate. 2-Dehydro-3-deoxy-D-arabino-heptonate 7-phosphate <=> 3-Dehydroquinate + Orthophosphate (R03083, EC 4.2.3.4). Catalysed by 3-dehydroquinate synthase: aroB (GO999_02070).
Step 3: 3-Dehydroquinate <=> 3-Dehydroshikimate. 3-Dehydroquinate <=> 3-Dehydroshikimate + H2O (R03084, EC 4.2.1.10). Catalysed by 3-dehydroquinate dehydratase II: aroQ (GO999_20890), aroQ (GO999_03030).
Step 4: 3-Dehydroshikimate <=> Shikimate. Shikimate + NADP+ <=> 3-Dehydroshikimate + NADPH + H+ (R02413, EC 1.1.1.25). Catalysed by shikimate dehydrogenase: aroE (GO999_03070).
Step 5: Shikimate => Shikimate 3-phosphate. ATP + Shikimate <=> ADP + Shikimate 3-phosphate (R02412, EC 2.7.1.71). Catalysed by shikimate kinase: GO999_02065.
Step 6: Shikimate 3-phosphate <=> 5-O-(1-Carboxyvinyl)-3-phosphoshikimate. Phosphoenolpyruvate + Shikimate 3-phosphate <=> Orthophosphate + 5-O-(1-Carboxyvinyl)-3-phosphoshikimate (R03460, EC 2.5.1.19). Catalysed by 3-phosphoshikimate 1-carboxyvinyltransferase: aroA (GO999_11875).
Step 7: 5-O-(1-Carboxyvinyl)-3-phosphoshikimate => Chorismate. 5-O-(1-Carboxyvinyl)-3-phosphoshikimate <=> Chorismate + Orthophosphate (R01714, EC 4.2.3.5). Catalysed by chorismate synthase: aroC (GO999_07595).

[Tryptophan biosynthesis, chorismate => tryptophan (module M00023, complete in this genome)]
Step 1: Chorismate => Anthranilate. Chorismate + Ammonia <=> Anthranilate + Pyruvate + H2O (R00985, EC 4.1.3.27). Catalysed by anthranilate synthase component I: GO999_02525; anthranilate synthase component II: GO999_02520. Alternatively: Chorismate + L-Glutamine <=> Anthranilate + Pyruvate + L-Glutamate (R00986, EC 4.1.3.27). Catalysed by anthranilate synthase component I: GO999_02525; anthranilate synthase component II: GO999_02520.
Step 2: Anthranilate <=> N-(5-Phospho-D-ribosyl)anthranilate. N-(5-Phospho-D-ribosyl)anthranilate + Diphosphate <=> Anthranilate + 5-Phospho-alpha-D-ribose 1-diphosphate (R01073, EC 2.4.2.18). Catalysed by anthranilate phosphoribosyltransferase: trpD (GO999_17490), trpD (GO999_02510).
Step 3: N-(5-Phospho-D-ribosyl)anthranilate <=> 1-(2-Carboxyphenylamino)-1-deoxy-D-ribulose 5-phosphate (R03509, EC 5.3.1.24). Catalysed by phosphoribosylanthranilate isomerase: GO999_06945.
Step 4: 1-(2-Carboxyphenylamino)-1-deoxy-D-ribulose 5-phosphate <=> Indoleglycerol phosphate. 1-(2-Carboxyphenylamino)-1-deoxy-D-ribulose 5-phosphate <=> Indoleglycerol phosphate + CO2 + H2O (R03508, EC 4.1.1.48). Catalysed by indole-3-glycerol phosphate synthase: trpC (GO999_17485), GO999_02505.
Step 5: Indoleglycerol phosphate <=> L-Tryptophan. L-Serine + Indoleglycerol phosphate <=> L-Tryptophan + D-Glyceraldehyde 3-phosphate + H2O (R02722, EC 4.2.1.20). Catalysed by tryptophan synthase alpha chain: GO999_06960; tryptophan synthase beta chain: trpB (GO999_06950).

[Phenylalanine biosynthesis, chorismate => phenylpyruvate => phenylalanine (module M00024, complete in this genome)]
Step 1: Chorismate <=> Prephenate (R01715, EC 5.4.99.5). Catalysed by chorismate mutase: GO999_22985; chorismate mutase / prephenate dehydratase: pheA (GO999_11890).
Step 2: Prephenate => Phenylpyruvate. Prephenate <=> Phenylpyruvate + H2O + CO2 (R01373, EC 4.2.1.51, 4.2.1.91). Catalysed by cyclohexadienyl dehydratase: GO999_04205; chorismate mutase / prephenate dehydratase: pheA.
Step 3: Phenylpyruvate <=> L-Phenylalanine. L-Phenylalanine + 2-Oxoglutarate <=> Phenylpyruvate + L-Glutamate (R00694, EC 2.6.1.1, 2.6.1.57, 2.6.1.9). Catalysed by aspartate aminotransferase: GO999_18720, GO999_20190, GO999_10990; histidinol-phosphate aminotransferase: GO999_02165, GO999_11885; aromatic-amino-acid transaminase: GO999_11435.

[Tyrosine biosynthesis, chorismate => HPP => tyrosine (module M00025, complete in this genome)]
Step 1: Chorismate <=> Prephenate. Reaction R01715 (GO999_22985, pheA), as in step 1 of module M00024.
Step 2: Prephenate <=> 3-(4-Hydroxyphenyl)pyruvate. Prephenate + NAD+ <=> 3-(4-Hydroxyphenyl)pyruvate + CO2 + NADH + H+ (R01728, EC 1.3.1.12). Catalysed by prephenate dehydrogenase: GO999_11880.
Step 3: 3-(4-Hydroxyphenyl)pyruvate <=> L-Tyrosine. L-Tyrosine + 2-Oxoglutarate <=> 3-(4-Hydroxyphenyl)pyruvate + L-Glutamate (R00734, EC 2.6.1.1, 2.6.1.57, 2.6.1.9). Catalysed by aspartate aminotransferase: GO999_18720, GO999_20190, GO999_10990; histidinol-phosphate aminotransferase: GO999_02165, GO999_11885; aromatic-amino-acid transaminase: GO999_11435.

[Further reactions]
- Prephenate => L-Arogenate. Oxaloacetate + L-Arogenate <=> L-Aspartate + Prephenate (R01731, EC 2.6.1.57). Catalysed by aromatic-amino-acid transaminase: GO999_11435.
- L-Arogenate => L-Phenylalanine. L-Arogenate <=> L-Phenylalanine + H2O + CO2 (R00691, EC 4.2.1.51, 4.2.1.91). Catalysed by cyclohexadienyl dehydratase: GO999_04205; chorismate mutase / prephenate dehydratase: pheA.
- 3-Dehydroshikimate => 3,4-Dihydroxybenzoate. 3-Dehydroshikimate <=> 3,4-Dihydroxybenzoate + H2O (R01627, EC 4.2.1.118). Catalysed by 3-dehydroshikimate dehydratase: GO999_20905.
- Shikimate <=> 3-Dehydroshikimate. Shikimate + NAD+ <=> 3-Dehydroshikimate + NADH + H+ (R06847, EC 1.1.1.24). Catalysed by quinate/shikimate dehydrogenase (NAD+): GO999_20895.
- Indoleglycerol phosphate <=> Indole. Indoleglycerol phosphate <=> Indole + D-Glyceraldehyde 3-phosphate (R02340, EC 4.2.1.20). Catalysed by tryptophan synthase alpha chain: GO999_06960; tryptophan synthase beta chain: trpB.
- Indole => L-Tryptophan. L-Serine + Indole <=> L-Tryptophan + H2O (R00674, EC 4.2.1.20). Catalysed by tryptophan synthase alpha chain: GO999_06960; tryptophan synthase beta chain: trpB.
- L-Phenylalanine => L-Tyrosine. Tetrahydrobiopterin + L-Phenylalanine + Oxygen <=> Dihydrobiopterin + L-Tyrosine + H2O (R01795, EC 1.14.16.1). Catalysed by phenylalanine-4-hydroxylase: GO999_00480.
- Quinate <=> 3-Dehydroquinate. Quinate + NAD+ <=> 3-Dehydroquinate + NADH + H+ (R01872, EC 1.1.1.24). Catalysed by quinate/shikimate dehydrogenase (NAD+): GO999_20895.

[Modules complete in this genome]
- Shikimate pathway, phosphoenolpyruvate + erythrose-4P => chorismate (M00022)
- Tryptophan biosynthesis, chorismate => tryptophan (M00023)
- Phenylalanine biosynthesis, chorismate => phenylpyruvate => phenylalanine (M00024)
- Tyrosine biosynthesis, chorismate => HPP => tyrosine (M00025)
